MapMan bin: Coenzyme metabolism > NAD/NADP biosynthesis > de-novo pathway > quinolinate synthase
Species: Chenopodium quinoa
Database: MapMan bin assignment (MapMan store resource 546)
Identifier: 7.9.1.2
Parent bin: Coenzyme metabolism > NAD/NADP biosynthesis > de-novo pathway

Genes assigned to this bin (2):
- aur62001201-ra
- aur62022128-ra
